MapMan bin: Protein modification > phosphorylation > protein aspartate phosphatase superfamily > FCP phosphatase families > subcluster G phosphatase
Species: Beta vulgaris
Database: MapMan bin assignment (PLAZA 5.0)
Identifier: 18.4.26.1.4
Parent bin: Protein modification > phosphorylation > protein aspartate phosphatase superfamily > FCP phosphatase families

Genes assigned to this bin (2):
- EL10Ac3g06160
- EL10Ac9g22687
